Pathway: Alanine, aspartate and glutamate metabolism - Gimesia panareensis
KEGG pathway gpn00250
Organism: Gimesia panareensis (Prokaryotes > Bacteria > Planctomycetota > Gimesia)
Derived from the reference map by orthology, which does not show that the pathway is active here.
Class: Metabolism > Amino acid metabolism

Reactions
  L-Glutamate => 4-Aminobutanoate. L-Glutamate <=> 4-Aminobutanoate + CO2 (R00261, EC 4.1.1.15). Catalysed by glutamate decarboxylase: gadB (Pan110_58200).
  L-Glutamate <=> Ammonia + 2-Oxoglutarate. L-Glutamate + NAD+ + H2O <=> 2-Oxoglutarate + Ammonia + NADH + H+ (R00243, EC 1.4.1.3). Catalysed by glutamate dehydrogenase (NAD(P)+): gdhA_1 (Pan110_12730), gdhA_2 (Pan110_16020).
  L-Glutamate <=> Ammonia + 2-Oxoglutarate. L-Glutamate + NADP+ + H2O <=> 2-Oxoglutarate + Ammonia + NADPH + H+ (R00248, EC 1.4.1.13, 1.4.1.3). Catalysed by glutamate dehydrogenase (NAD(P)+): gdhA_1, gdhA_2; glutamate synthase (NADPH) large chain: gltB_1 (Pan110_09380); glutamate synthase (NADPH) small chain: gltB_2 (Pan110_09390).
  L-Glutamine + 2-Oxoglutarate => L-Glutamate. 2 L-Glutamate + NADP+ <=> L-Glutamine + 2-Oxoglutarate + NADPH + H+ (R00114, EC 1.4.1.13). Catalysed by glutamate synthase (NADPH) large chain: gltB_1; glutamate synthase (NADPH) small chain: gltB_2.
  L-Glutamate => L-Glutamine. ATP + L-Glutamate + Ammonia <=> ADP + Orthophosphate + L-Glutamine (R00253, EC 6.3.1.2). Catalysed by glutamine synthetase: glnA_1 (Pan110_06030), glnA_2 (Pan110_07800), glnA_3 (Pan110_39110), glnA_4 (Pan110_48750), glnT (Pan110_50590).
  L-Glutamine => Ammonia + L-Glutamate. L-Glutamine + H2O <=> L-Glutamate + Ammonia (R00256, EC 3.5.1.2, 6.3.5.5). Catalysed by carbamoyl-phosphate synthase large subunit: carB (Pan110_60420); carbamoyl-phosphate synthase small subunit: carA (Pan110_13200); phosphoribosylformylglycinamidine synthase subunit PurQ / glutaminase: purQ (Pan110_35560).
  L-Glutamine => Carbamoyl phosphate. 2 ATP + L-Glutamine + HCO3- + H2O <=> 2 ADP + Orthophosphate + L-Glutamate + Carbamoyl phosphate (R00575, EC 6.3.5.5). Catalysed by carbamoyl-phosphate synthase large subunit: carB; carbamoyl-phosphate synthase small subunit: carA.
  L-Glutamine => D-Glucosamine 6-phosphate. L-Glutamine + D-Fructose 6-phosphate <=> L-Glutamate + D-Glucosamine 6-phosphate (R00768, EC 2.6.1.16). Catalysed by glutamine---fructose-6-phosphate transaminase (isomerizing): glmS_1 (Pan110_43580).
  L-Glutamine => 5-Phosphoribosylamine. 5-Phosphoribosylamine + Diphosphate + L-Glutamate <=> L-Glutamine + 5-Phospho-alpha-D-ribose 1-diphosphate + H2O (R01072, EC 2.4.2.14). Catalysed by amidophosphoribosyltransferase: purF (Pan110_55280).
  (S)-1-Pyrroline-5-carboxylate <=> L-Glutamate. (S)-1-Pyrroline-5-carboxylate + NAD+ + 2 H2O <=> L-Glutamate + NADH + H+ (R00707, EC 1.2.1.88). Catalysed by RHH-type transcriptional regulator, proline utilization regulon repressor / proline dehydrogenase / delta 1-pyrroline-5-carboxylate dehydrogenase: rocA (Pan110_13040).
  (S)-1-Pyrroline-5-carboxylate <=> L-Glutamate. (S)-1-Pyrroline-5-carboxylate + NADP+ + 2 H2O <=> L-Glutamate + NADPH + H+ (R00708, EC 1.2.1.88). Catalysed by RHH-type transcriptional regulator, proline utilization regulon repressor / proline dehydrogenase / delta 1-pyrroline-5-carboxylate dehydrogenase: rocA.
  Pyruvate => L-Alanine. L-Alanine + NAD+ + H2O <=> Pyruvate + Ammonia + NADH + H+ (R00396, EC 1.4.1.1). Catalysed by alanine dehydrogenase: ald (Pan110_07000).
  L-Alanine => Pyruvate. L-Alanine + Glyoxylate <=> Pyruvate + Glycine (R00369, EC 2.6.1.44). Catalysed by alanine-glyoxylate transaminase / serine-glyoxylate transaminase / serine-pyruvate transaminase: pucG (Pan110_49010).
  L-Aspartate <=> Oxaloacetate. L-Aspartate + 2-Oxoglutarate <=> Oxaloacetate + L-Glutamate (R00355, EC 2.6.1.1). Catalysed by aspartate aminotransferase: Pan110_38160, Pan110_44760.
  L-Aspartate => Oxaloacetate. L-Aspartate + H2O + Oxygen <=> Oxaloacetate + Ammonia + Hydrogen peroxide (R00357, EC 1.4.3.16). Catalysed by L-aspartate oxidase: nadB (Pan110_56470).
  L-Aspartate <=> L-Asparagine. ATP + L-Aspartate + L-Glutamine + H2O <=> AMP + Diphosphate + L-Asparagine + L-Glutamate (R00578, EC 6.3.5.4). Catalysed by asparagine synthase (glutamine-hydrolysing): asnB_1 (Pan110_17010), asnB_2 (Pan110_27650), Pan110_30460, asnO (Pan110_47600).
  L-Aspartate => N6-(1,2-Dicarboxyethyl)-AMP. GTP + IMP + L-Aspartate <=> GDP + Orthophosphate + N6-(1,2-Dicarboxyethyl)-AMP (R01135, EC 6.3.4.4). Catalysed by adenylosuccinate synthase: purA (Pan110_13140).
  N6-(1,2-Dicarboxyethyl)-AMP => Fumarate. N6-(1,2-Dicarboxyethyl)-AMP <=> Fumarate + AMP (R01083, EC 4.3.2.2). Catalysed by adenylosuccinate lyase: purB (Pan110_50190).
  L-Aspartate => N-Carbamoyl-L-aspartate. Carbamoyl phosphate + L-Aspartate <=> Orthophosphate + N-Carbamoyl-L-aspartate (R01397, EC 2.1.3.2). Catalysed by aspartate carbamoyltransferase catalytic subunit: pyrB (Pan110_24180).
  L-Aspartate => N-(L-Arginino)succinate. ATP + L-Citrulline + L-Aspartate <=> AMP + Diphosphate + N-(L-Arginino)succinate (R01954, EC 6.3.4.5). Catalysed by argininosuccinate synthase: argG (Pan110_04760).
  N-(L-Arginino)succinate => Fumarate. N-(L-Arginino)succinate <=> Fumarate + L-Arginine (R01086, EC 4.3.2.1). Catalysed by argininosuccinate lyase: Pan110_34810.
